A KEGG organism pathway
Organism: Chryseobacterium glaciei (Prokaryotes > Bacteria > Bacteroidota > Chryseobacterium)
The steps and any description are KEGG's general ones. This genome's genes are matched to them by orthology.

Reactions:
* epsilon-Caprolactone => 6-Hydroxyhexanoic acid. epsilon-Caprolactone + H2O <=> 6-Hydroxyhexanoic acid (R03751, EC 3.1.1.17). Catalysed by gluconolactonase: A0O34_02110.
* (3S)-3-Hydroxyadipyl-CoA => 3-Oxoadipyl-CoA. (3S)-3-Hydroxyadipyl-CoA + NAD+ <=> 3-Oxoadipyl-CoA + NADH + H+ (R06941, EC 1.1.1.35). Catalysed by 3-hydroxyacyl-CoA dehydrogenase: A0O34_00520.

Name of this pathway: Caprolactam degradation - Chryseobacterium glaciei
KEGG pathway chh00930
Class: Metabolism > Xenobiotics biodegradation and metabolism
